Pathway: Citrate cycle (TCA cycle) - Fusarium vanettenii
KEGG pathway nhe00020
Organism: Fusarium vanettenii (Eukaryotes > Fungi > Ascomycetes > Sordariomycetes)
Derived from the reference map by orthology, which does not show that the pathway is active here.
Class: Metabolism > Carbohydrate metabolism

The citrate cycle (TCA cycle, Krebs cycle) is an important aerobic pathway for the final steps of the oxidation of carbohydrates and fatty acids. The cycle starts with acetyl-CoA, the activated form of acetate, derived from glycolysis and pyruvate oxidation for carbohydrates and from beta oxidation of fatty acids. The two-carbon acetyl group in acetyl-CoA is transferred to the four-carbon compound of oxaloacetate to form the six-carbon compound of citrate. In a series of reactions two carbons in citrate are oxidized to CO2 and the reaction pathway supplies NADH for use in the oxidative phosphorylation and other metabolic processes. The pathway also supplies important precursor metabolites including 2-oxoglutarate. At the end of the cycle the remaining four-carbon part is transformed back to oxaloacetate. According to the genome sequence data, many organisms seem to lack genes for the full cycle, but contain genes for specific segments.

Citrate cycle, first carbon oxidation, oxaloacetate => 2-oxoglutarate (module M00010, complete in this genome):
(1) Oxaloacetate + Acetyl-CoA <=> Citrate. Citrate + CoA <=> Acetyl-CoA + H2O + Oxaloacetate (R00351, EC 2.3.3.1, 2.3.3.5). Catalysed by citrate synthase: NECHADRAFT_69757, NECHADRAFT_62526, NECHADRAFT_57073.
(2) Citrate <=> Isocitrate. Citrate <=> cis-Aconitate + H2O (R01325, EC 4.2.1.3). Catalysed by aconitate hydratase: NECHADRAFT_103945, NECHADRAFT_96520. Then: Isocitrate <=> cis-Aconitate + H2O (R01900, EC 4.2.1.3). Catalysed by aconitate hydratase: NECHADRAFT_103945, NECHADRAFT_96520. Alternatively: Citrate <=> Isocitrate (R01324, EC 4.2.1.3). Catalysed by aconitate hydratase: NECHADRAFT_103945, NECHADRAFT_96520.
(3) Isocitrate => 2-Oxoglutarate. Isocitrate + NADP+ <=> Oxalosuccinate + NADPH + H+ (R01899, EC 1.1.1.42). Catalysed by isocitrate dehydrogenase: NECHADRAFT_100651. Then: Oxalosuccinate <=> 2-Oxoglutarate + CO2 (R00268, EC 1.1.1.42). Catalysed by isocitrate dehydrogenase: NECHADRAFT_100651. Alternatively: Isocitrate + NADP+ <=> 2-Oxoglutarate + CO2 + NADPH + H+ (R00267, EC 1.1.1.42). Catalysed by isocitrate dehydrogenase: NECHADRAFT_100651. Alternatively: Isocitrate + NAD+ <=> 2-Oxoglutarate + CO2 + NADH + H+ (R00709, EC 1.1.1.41). Catalysed by isocitrate dehydrogenase (NAD+): NECHADRAFT_58307, NECHADRAFT_66098.

Pyruvate oxidation, pyruvate => acetyl-CoA (module M00307, complete in this genome):
(1) Pyruvate + Thiamin diphosphate => 2-(alpha-Hydroxyethyl)thiamine diphosphate. Pyruvate + Thiamin diphosphate <=> 2-(alpha-Hydroxyethyl)thiamine diphosphate + CO2 (R00014, EC 1.2.4.1). Catalysed by pyruvate dehydrogenase E1 component subunit alpha: NECHADRAFT_62892; pyruvate dehydrogenase E1 component subunit beta: NECHADRAFT_59526.
(2) 2-(alpha-Hydroxyethyl)thiamine diphosphate + Enzyme N6-(lipoyl)lysine <=> [Dihydrolipoyllysine-residue acetyltransferase] S-acetyldihydrolipoyllysine + Thiamin diphosphate (R03270, EC 1.2.4.1). Catalysed by pyruvate dehydrogenase E1 component subunit alpha: NECHADRAFT_62892; pyruvate dehydrogenase E1 component subunit beta: NECHADRAFT_59526.
(3) [Dihydrolipoyllysine-residue acetyltransferase] S-acetyldihydrolipoyllysine <=> Acetyl-CoA + Enzyme N6-(dihydrolipoyl)lysine. Acetyl-CoA + Enzyme N6-(dihydrolipoyl)lysine <=> CoA + [Dihydrolipoyllysine-residue acetyltransferase] S-acetyldihydrolipoyllysine (R02569, EC 2.3.1.12). Catalysed by pyruvate dehydrogenase E2 component (dihydrolipoyllysine-residue acetyltransferase): NECHADRAFT_70106.
- Alternative to steps 1-3: Pyruvate => Acetyl-CoA. Pyruvate + CoA + NAD+ <=> Acetyl-CoA + CO2 + NADH + H+ (R00209, EC 1.2.1.104). Catalysed by pyruvate dehydrogenase E1 component subunit alpha: NECHADRAFT_62892; pyruvate dehydrogenase E1 component subunit beta: NECHADRAFT_59526; dihydrolipoyl dehydrogenase: NECHADRAFT_92405; pyruvate dehydrogenase E2 component (dihydrolipoyllysine-residue acetyltransferase): NECHADRAFT_70106.
(4) Enzyme N6-(dihydrolipoyl)lysine <=> Enzyme N6-(lipoyl)lysine. Enzyme N6-(dihydrolipoyl)lysine + NAD+ <=> Enzyme N6-(lipoyl)lysine + NADH + H+ (R07618, EC 1.8.1.4). Catalysed by dihydrolipoyl dehydrogenase: NECHADRAFT_92405.

Citrate cycle (TCA cycle, Krebs cycle) (module M00009, partly present):
(1) Acetyl-CoA + Oxaloacetate <=> Citrate. Reaction R00351 (NECHADRAFT_69757, NECHADRAFT_62526, NECHADRAFT_57073), as in step 1 of module M00010.
(2) Citrate <=> Isocitrate. Reaction R01325 (NECHADRAFT_103945, NECHADRAFT_96520), as in step 2 of module M00010. Then: Reaction R01900 (NECHADRAFT_103945, NECHADRAFT_96520), as in step 2 of module M00010. Alternatively: Reaction R01324 (NECHADRAFT_103945, NECHADRAFT_96520), as in step 2 of module M00010.
(3) Isocitrate => 2-Oxoglutarate. Reaction R01899 (NECHADRAFT_100651), as in step 3 of module M00010. Then: Reaction R00268 (NECHADRAFT_100651), as in step 3 of module M00010. Alternatively: Reaction R00267 (NECHADRAFT_100651), as in step 3 of module M00010. Alternatively: Reaction R00709 (NECHADRAFT_58307, NECHADRAFT_66098), as in step 3 of module M00010.
(4) 2-Oxoglutarate + Enzyme N6-(lipoyl)lysine => [Dihydrolipoyllysine-residue succinyltransferase] S-succinyldihydrolipoyllysine. 2-Oxoglutarate + Thiamin diphosphate <=> 3-Carboxy-1-hydroxypropyl-ThPP + CO2 (R00621, EC 1.2.4.2). Catalysed by 2-oxoglutarate dehydrogenase E1 component: NECHADRAFT_71273, NECHADRAFT_79926. Then: 3-Carboxy-1-hydroxypropyl-ThPP + Enzyme N6-(lipoyl)lysine <=> [Dihydrolipoyllysine-residue succinyltransferase] S-succinyldihydrolipoyllysine + Thiamin diphosphate (R03316, EC 1.2.4.2). Catalysed by 2-oxoglutarate dehydrogenase E1 component: NECHADRAFT_71273, NECHADRAFT_79926. Alternatively: 2-Oxoglutarate + Enzyme N6-(lipoyl)lysine <=> [Dihydrolipoyllysine-residue succinyltransferase] S-succinyldihydrolipoyllysine + CO2 (R01700, EC 1.2.4.2). Catalysed by 2-oxoglutarate dehydrogenase E1 component: NECHADRAFT_71273, NECHADRAFT_79926.
(5) [Dihydrolipoyllysine-residue succinyltransferase] S-succinyldihydrolipoyllysine <=> Succinyl-CoA + Enzyme N6-(dihydrolipoyl)lysine. Succinyl-CoA + Enzyme N6-(dihydrolipoyl)lysine <=> CoA + [Dihydrolipoyllysine-residue succinyltransferase] S-succinyldihydrolipoyllysine (R02570, EC 2.3.1.61). Catalysed by 2-oxoglutarate dehydrogenase E2 component (dihydrolipoamide succinyltransferase): NECHADRAFT_68939.
(6) Enzyme N6-(dihydrolipoyl)lysine <=> Enzyme N6-(lipoyl)lysine. Reaction R07618 (NECHADRAFT_92405), as in step 4 of module M00307.
(7) Succinyl-CoA <=> Succinate. GTP + Succinate + CoA <=> GDP + Orthophosphate + Succinyl-CoA (R00432, EC 6.2.1.4). Catalysed by succinyl-CoA synthetase alpha subunit: NECHADRAFT_54871, NECHADRAFT_72513; succinyl-CoA synthetase beta subunit: NECHADRAFT_69004. Alternatively: ITP + Succinate + CoA <=> IDP + Orthophosphate + Succinyl-CoA (R00727, EC 6.2.1.4). Catalysed by succinyl-CoA synthetase alpha subunit: NECHADRAFT_54871, NECHADRAFT_72513; succinyl-CoA synthetase beta subunit: NECHADRAFT_69004.
(8) Succinate <=> Fumarate. Quinone + Succinate <=> Hydroquinone + Fumarate (R02164, EC 1.3.5.1). Catalysed by succinate dehydrogenase (ubiquinone) iron-sulfur subunit: NECHADRAFT_95465; succinate dehydrogenase (ubiquinone) cytochrome b560 subunit: NECHADRAFT_50762, NECHADRAFT_70858; succinate dehydrogenase (ubiquinone) membrane anchor subunit: NECHADRAFT_102395.
(9) Fumarate <=> (S)-Malate. (S)-Malate <=> Fumarate + H2O (R01082, EC 4.2.1.2). Catalysed by fumarate hydratase, class II: NECHADRAFT_59229.
(10) (S)-Malate <=> Oxaloacetate. (S)-Malate + NAD+ <=> Oxaloacetate + NADH + H+ (R00342, EC 1.1.1.37). Catalysed by malate dehydrogenase: NECHADRAFT_55537, NECHADRAFT_70151, NECHADRAFT_62182.

Further reactions:
- Acetyl-CoA + Oxaloacetate <=> Citrate. ATP + Citrate + CoA <=> ADP + Orthophosphate + Acetyl-CoA + Oxaloacetate (R00352, EC 2.3.3.8). Catalysed by ATP citrate (pro-S)-lyase: NECHADRAFT_59989, NECHADRAFT_68240.
- Oxaloacetate => Phosphoenolpyruvate. ATP + Oxaloacetate <=> ADP + Phosphoenolpyruvate + CO2 (R00341, EC 4.1.1.49). Catalysed by phosphoenolpyruvate carboxykinase (ATP): NECHADRAFT_67133.
- Pyruvate => Oxaloacetate. ATP + Pyruvate + HCO3- <=> ADP + Orthophosphate + Oxaloacetate (R00344, EC 6.4.1.1). Catalysed by pyruvate carboxylase: NECHADRAFT_100039.

Modules complete in this genome:
- Citrate cycle, first carbon oxidation, oxaloacetate => 2-oxoglutarate (M00010)
- Gluconeogenesis, oxaloacetate => fructose-6P (M00003)
- Pyruvate oxidation, pyruvate => acetyl-CoA (M00307)
